Threonine and Lysine Metabolism in Janibacter limosus NBRC 16128
Subsystem of EMBL GEMs Janibacter limosus NBRC 16128, a genome-scale metabolic model of Janibacter limosus NBRC 16128. It holds 13 reactions and 21 genes.
The model file names no subsystems; reactions are grouped by the subsystem or pathway that their identifiers have in BiGG, VMH, KEGG or MetaCyc, so a group may be only a fragment of its pathway.

1. Aspartate kinase, EC 2.7.2.4
   L-Aspartate + ATP <-> 4-Phospho-L-aspartate + ADP  (cytosol)
   Genes: WP_068261760.1

2. Aspartate-semialdehyde dehydrogenase, EC 1.2.1.11
   L-Aspartate 4-semialdehyde + NADP+ + Phosphate <-> 4-Phospho-L-aspartate + H+ + NADPH  (cytosol)
   Genes: WP_068259219.1 or WP_084349240.1

3. L-allo-threonine dehydrogenase, EC 1.1.1.381
   L-Allo-threonine + NADP+ <-> L-2-Amino-3-oxobutanoate + H+ + NADPH  (cytosol)
   Genes: WP_068264508.1 or WP_068265800.1

4. Homoserine dehydrogenase (NADPH), EC 1.1.1.3
   L-Homoserine + NADP+ <-> L-Aspartate 4-semialdehyde + H+ + NADPH  (cytosol)
   Genes: WP_068262568.1

5. Dihydrodipicolinate synthase
   L-Aspartate 4-semialdehyde + Pyruvate -> 2,3-Dihydrodipicolinate + H+ + 2 H2O  (cytosol)
   Genes: WP_068260397.1 or WP_068260841.1

6. Dihydrodipicolinate reductase (NADPH), EC 1.3.1.26
   2,3-Dihydrodipicolinate + H+ + NADPH -> NADP+ + 2,3,4,5-Tetrahydrodipicolinate  (cytosol)
   Genes: WP_068260862.1

7. Tetrahydrodipicolinate succinylase, EC 2.3.1.117
   H2O + Succinyl-CoA + 2,3,4,5-Tetrahydrodipicolinate -> CoA + N-Succinyl-2-L-amino-6-oxoheptanedioate  (cytosol)
   Genes: WP_068261873.1 or WP_084349174.1

8. Succinyldiaminopimelate transaminase, EC 2.6.1.17
   2-Oxoglutarate + N-Succinyl-LL-2,6-diaminoheptanedioate <-> L-Glutamate + N-Succinyl-2-L-amino-6-oxoheptanedioate  (cytosol)
   Genes: WP_068261878.1 or WP_068262959.1

9. Homoserine kinase, EC 2.7.1.39
   ATP + L-Homoserine -> ADP + H+ + O-Phospho-L-homoserine  (cytosol)
   Genes: WP_068262562.1

10. Threonine synthase, EC 4.2.3.1
   H2O + O-Phospho-L-homoserine -> Phosphate + L-Threonine  (cytosol)
   Genes: WP_068262565.1

11. Succinyl-diaminopimelate desuccinylase, EC 3.5.1.18
   H2O + N-Succinyl-LL-2,6-diaminoheptanedioate -> LL-2,6-Diaminoheptanedioate + Succinate  (cytosol)
   Genes: WP_068258627.1 or WP_068258642.1 or WP_068260357.1 or WP_068261870.1

12. Diaminopimelate epimerase, EC 5.1.1.7
   LL-2,6-Diaminoheptanedioate <-> Meso-2,6-Diaminoheptanedioate  (cytosol)
   Genes: WP_068262728.1

13. Diaminopimelate decarboxylase, EC 4.1.1.20
   Meso-2,6-Diaminoheptanedioate + H+ -> CO2 + L-Lysine  (cytosol)
   Genes: WP_068262617.1

Genes: WP_068259219.1, WP_084349240.1, WP_068261760.1, WP_068264508.1, WP_068265800.1, WP_068262617.1, WP_068262728.1, WP_068260862.1, WP_068260397.1, WP_068260841.1, WP_068262568.1, WP_068262562.1, WP_068258627.1, WP_068258642.1, WP_068260357.1, WP_068261870.1, WP_068261878.1, WP_068262959.1, WP_068261873.1, WP_084349174.1, WP_068262565.1